Folate Metabolism in Thermaerobacter subterraneus DSM 13965
Subsystem of EMBL GEMs Thermaerobacter subterraneus DSM 13965, a genome-scale metabolic model of Thermaerobacter subterraneus DSM 13965. It holds 7 reactions and 6 genes.
The model file names no subsystems; reactions are grouped by the subsystem or pathway that their identifiers have in BiGG, VMH, KEGG or MetaCyc, so a group may be only a fragment of its pathway.

1. Glycolaldehyde dehydrogenase, EC 1.2.1.21
   Glycolaldehyde + H2O + NAD+ => Glycolate + 2 H+ + NADH  (cytosol)
   Genes: WP_006903591.1

2. Glycine Cleavage System, EC 2.1.2.10
   Glycine + NAD+ + 5,6,7,8-Tetrahydrofolate => CO2 + 5,10-Methylenetetrahydrofolate + NADH + Ammonium  (cytosol)
   Genes: WP_006904757.1

3. Methylenetetrahydrofolate dehydrogenase (NADP), EC 1.5.1.5
   5,10-Methylenetetrahydrofolate + NADP+ <=> 5,10-Methenyltetrahydrofolate + NADPH  (cytosol)
   Genes: WP_006904776.1

4. Methenyltetrahydrofolate cyclohydrolase, EC 3.5.4.9
   H2O + 5,10-Methenyltetrahydrofolate <=> 10-Formyltetrahydrofolate + H+  (cytosol)
   Genes: WP_006904776.1

5. 5 10 methylenetetrahydrofolatereductase  NADPH, EC 1.5.1.20
   2 H+ + 5,10-Methylenetetrahydrofolate + NADPH => 5-Methyltetrahydrofolate + NADP+  (cytosol)
   Genes: WP_006903508.1

6. 2-amino-4-hydroxy-6-hydroxymethyldihydropteridine diphosphokinase
   ATP + 2 Amino 4 hydroxy 6 hydroxymethyl 7 8 dihydropteridine => AMP + H+ + 2 Amino 4 hydroxy 6 hydroxymethyl 7 8 dihydropteridine diphosphate  (cytosol)
   Genes: WP_006902655.1

7. Dihydropteroate synthase, EC 2.5.1.15
   4-Aminobenzoate + 2 Amino 4 hydroxy 6 hydroxymethyl 7 8 dihydropteridine diphosphate => Dihydropteroate + Diphosphate  (cytosol)
   Genes: WP_006902655.1 or WP_006902656.1